# Coenzyme metabolism > thiamine pyrophosphate biosynthesis > hydroxymethylpyrimidine diphosphate biosynthesis > hydroxymethylpyrimidine phosphate synthase (ThiC)

Organism: Lactuca sativa
Source: MapMan bin assignment (PLAZA 5.0)

Genes assigned to this bin (1):
- Lsat_1_v5_gn_5_158421

Identifier: 7.2.1.1
Parent bin: Coenzyme metabolism > thiamine pyrophosphate biosynthesis > hydroxymethylpyrimidine diphosphate biosynthesis
